Biosynthesis of various antibiotics - Streptomyces genisteinicus
KEGG pathway sgj00998
Organism: Streptomyces genisteinicus (Prokaryotes > Bacteria > Actinomycetota > Streptomyces)
Derived from the reference map by orthology, which does not show that the pathway is active here.
Class: Metabolism > Biosynthesis of other secondary metabolites

[Pentalenolactone biosynthesis, farnesyl-PP => pentalenolactone (module M00819, complete in this genome)]
1) trans,trans-Farnesyl diphosphate => Pentalenene. trans,trans-Farnesyl diphosphate <=> Pentalenene + Diphosphate (R02305, EC 4.2.3.7). Catalysed by pentalenene synthase: IAG43_11500, IAG43_27155.
2) Pentalenene => Pentalen-13-al. Pentalenene + 4 Reduced ferredoxin + 4 H+ + 2 Oxygen <=> Pentalen-13-al + 4 Oxidized ferredoxin + 3 H2O (R09814, EC 1.14.15.32). Catalysed by pentalenene oxygenase: IAG43_27160.
3) Pentalen-13-al => 1-Deoxypentalenate. Reaction R11315. No gene is listed for this step.
4) 1-Deoxypentalenate => 1-Deoxy-11beta-hydroxypentalenate. 1-Deoxypentalenate + 2-Oxoglutarate + Oxygen <=> 1-Deoxy-11beta-hydroxypentalenate + Succinate + CO2 (R10157, EC 1.14.11.35). Catalysed by 1-deoxypentalenic acid 11beta-hydroxylase: IAG43_27125.
5) 1-Deoxy-11beta-hydroxypentalenate => 1-Deoxy-11-oxopentalenate. 1-Deoxy-11beta-hydroxypentalenate + NAD+ <=> 1-Deoxy-11-oxopentalenate + NADH + H+ (R10156, EC 1.1.1.340). Catalysed by 1-deoxy-11beta-hydroxypentalenate dehydrogenase: IAG43_27135.
6) 1-Deoxy-11-oxopentalenate => Pentalenolactone D. 1-Deoxy-11-oxopentalenate + NADPH + H+ + Oxygen <=> Pentalenolactone D + NADP+ + H2O (R10154, EC 1.14.13.170). Catalysed by pentalenolactone D synthase: IAG43_27140.
7) Pentalenolactone D => Pentalenolactone F. Pentalenolactone D + 2 2-Oxoglutarate + 2 Oxygen <=> Pentalenolactone F + 2 Succinate + 2 CO2 + H2O (R10145, EC 1.14.11.36). Catalysed by pentalenolactone F synthase: IAG43_27145.
8) Pentalenolactone F => Pentalenolactone. Pentalenolactone F + Oxygen + 2 Reduced ferredoxin + 2 H+ <=> Pentalenolactone + 2 Oxidized ferredoxin + 2 H2O (R10162, EC 1.14.19.8). Catalysed by pentalenolactone synthase: IAG43_27120.

[Further reactions]
* Anthraniloyl-CoA => 2-Methylquinolin-4-ol. Anthraniloyl-CoA + 2 Malonyl-CoA <=> 2-Methylquinolin-4-ol + 3 CO2 + 3 CoA (R12049, EC 2.3.1.-). Catalysed by acyl carrier protein: IAG43_17215, IAG43_25635, IAG43_09550, IAG43_17290.
* 1-Deoxy-11-oxopentalenate => Neopentalenolactone D. 1-Deoxy-11-oxopentalenate + NADPH + H+ + Oxygen <=> Neopentalenolactone D + NADP+ + H2O (R10155, EC 1.14.13.171). Catalysed by pentalenolactone D synthase: IAG43_27140.

[Other genes on the map]
* synthase: [EC:1.14.13.170 1.14.13.171]

[Modules complete in this genome]
* Pentalenolactone biosynthesis, farnesyl-PP => pentalenolactone (M00819)
